One subsystem of EMBL GEMs Caulobacter henricii CB4, a genome-scale metabolic model of Caulobacter henricii CB4: 118 reactions and 111 genes.
The model file names no subsystems; reactions are grouped by the subsystem or pathway that their identifiers have in BiGG, VMH, KEGG or MetaCyc, so a group may be only a fragment of its pathway.

1. 4-amino-4-deoxychorismate synthase, EC 2.6.1.85
   Chorismate + L-Glutamine => 4-amino-4-deoxychorismate + L-Glutamate  (cytosol)
   Genes: WP_062146497.1 and WP_062148960.1

2. 4-aminobenzoate synthase, EC 4.1.3.38
   4-amino-4-deoxychorismate => 4-Aminobenzoate + H+ + Pyruvate  (cytosol)
   Genes: WP_062146237.1 or WP_062148957.1

3. Dihydropteroate synthase, EC 2.5.1.15
   4-Aminobenzoate + 6-hydroxymethyl-dihydropterin pyrophosphate => Dihydropteroate + Diphosphate  (cytosol)
   Genes: WP_062149382.1

4. Dihydrofolate synthase, EC 6.3.2.17
   ATP + Dihydropteroate + L-Glutamate => ADP + 7,8-Dihydrofolate + H+ + Phosphate  (cytosol)
   Genes: WP_062142787.1

5. Dihydrofolate reductase, EC 1.5.1.3
   7,8-Dihydrofolate + H+ + NADPH <=> NADP+ + 5,6,7,8-Tetrahydrofolate  (cytosol)
   Genes: WP_062147745.1

6. Gamma-glutamylcysteine synthetase, EC 6.3.2.2
   ATP + L-Cysteine + L-Glutamate => ADP + Gamma-L-Glutamyl-L-cysteine + H+ + Phosphate  (cytosol)

7. Glutathione synthetase, EC 6.3.2.3
   ATP + Gamma-L-Glutamyl-L-cysteine + Glycine => ADP + Reduced glutathione + H+ + Phosphate  (cytosol)
   Genes: WP_062150164.1

8. Formaldehyde glutathione ligase (spontaneous), EC 4.4.1.22
   Formaldehyde + Reduced glutathione <=> Hydroxymethylglutathione  (cytosol)
   Genes: none (spontaneous)

9. Formaldehyde dehydrogenase, EC 1.1.1, 1.1.1.284
   Hydroxymethylglutathione + NAD+ <=> S-Formylglutathione + H+ + NADH  (cytosol)
   Genes: WP_062145178.1

10. S-Formylglutathione hydralase, EC 3.1.2.12
   S-Formylglutathione + H2O => Formate + Reduced glutathione + H+  (cytosol)
   Genes: WP_062145180.1

11. Glutathione oxidoreductase, EC 1.8.1.7
   Oxidized glutathione + H+ + NADPH <=> 2 Reduced glutathione + NADP+  (cytosol)
   Genes: WP_062145406.1

12. Glutamyl-tRNA synthetase, EC 6.1.1.24
   ATP + L-Glutamate + TRNA (Glu) => AMP + L-Glutamyl-tRNA(Glu) + Diphosphate  (cytosol)
   Genes: WP_062146420.1 or WP_062147122.1

13. Glutamyl-tRNA reductase, EC 1.2.1.70
   L-Glutamyl-tRNA(Glu) + H+ + NADPH => L-Glutamate 1-semialdehyde + NADP+ + TRNA (Glu)  (cytosol)

14. Glutamate-1-semialdehyde aminotransferase, EC 5.4.3.8
   L-Glutamate 1-semialdehyde <=> 5-Amino-4-oxopentanoate  (cytosol)
   Genes: WP_062149146.1

15. Porphobilinogen synthase, EC 4.2.1.24
   2 5-Amino-4-oxopentanoate => H+ + 2 H2O + Porphobilinogen  (cytosol)
   Genes: WP_062146876.1

16. Hydroxymethylbilane synthase, EC 4.3.1.8
   H2O + 4 Porphobilinogen => Hydroxymethylbilane + 4 Ammonium  (cytosol)
   Genes: WP_062150441.1

17. Uroporphyrinogen-III synthase, EC 4.2.1.75
   Hydroxymethylbilane => H2O + Uroporphyrinogen III  (cytosol)

18. Uroporphyrinogen methyltransferase, EC 2.1.1.107
   2 S-Adenosyl-L-methionine + Uroporphyrinogen III => 2 S-Adenosyl-L-homocysteine + Dihydrosirohydrochlorin + H+  (cytosol)
   Genes: WP_062145113.1

19. Sirohydrochlorin dehydrogenase (NAD), EC 1.3.1.76
   Dihydrosirohydrochlorin + NAD+ => H+ + NADH + Sirohydrochlorin  (cytosol)
   Genes: WP_062145113.1

20. Sirohydrochlorin ferrochelatase, EC 4.99.1.4
   Fe2+ + Sirohydrochlorin => 3 H+ + Siroheme  (cytosol)
   Genes: WP_062145113.1

21. Uroporphyrinogen decarboxylase (uroporphyrinogen III), EC 4.1.1.37
   4 H+ + Uroporphyrinogen III => 4 CO2 + Coproporphyrinogen III  (cytosol)
   Genes: WP_062150873.1

22. Coproporphyrinogen oxidase (O2 required), EC 1.3.3.3
   Coproporphyrinogen III + 2 H+ + O2 => 2 CO2 + 2 H2O + Protoporphyrinogen IX  (cytosol)
   Genes: WP_062143401.1 or WP_062150147.1

23. Protoporphyrinogen oxidase (aerobic), EC 1.3.3.4
   1.5 O2 + Protoporphyrinogen IX => 3 H2O + Protoporphyrin  (cytosol)
   Genes: WP_062144321.1 or WP_084746151.1

24. Ferrochelatase, EC 4.99.1.1
   Fe2+ + Protoporphyrin => 2 H+ + Protoheme  (cytosol)
   Genes: WP_062150876.1

25. Heme O synthase, EC 2.5.1.-
   Farnesyl diphosphate + H2O + Protoheme => Heme O + Diphosphate  (cytosol)
   Genes: WP_062143132.1

26. Oxygen Independent coproporphyrinogen-III oxidase, EC 1.3.99.22
   2 S-Adenosyl-L-methionine + Coproporphyrinogen III => 2 CO2 + 2 5'-Deoxyadenosine + 2 L-Methionine + Protoporphyrinogen IX  (cytosol)
   Genes: WP_062145101.1 or WP_062150147.1

27. 5'-deoxyadenosine nuclosidase
   5'-Deoxyadenosine + H2O => 5'-deoxyribose + Adenine  (cytosol)

28. O-Phospho-4-hydroxy-L-threonine:2-oxoglutarate aminotransferase, EC 2.6.1.52
   L-Glutamate + 2-Oxo-3-hydroxy-4-phosphobutanoate <=> 2-Oxoglutarate + O-Phospho-4-hydroxy-L-threonine  (cytosol)

29. 4-Hydroxy-L-threonine synthase, EC 4.2.3.1
   H2O + O-Phospho-4-hydroxy-L-threonine => 4-Hydroxy-L-threonine + Phosphate  (cytosol)
   Genes: WP_062143146.1

30. Pyridoxine 5'-phosphate synthase
   1-deoxy-D-xylulose 5-phosphate + NAD+ + O-Phospho-4-hydroxy-L-threonine => CO2 + H+ + 2 H2O + NADH + Pyridoxine 5'-phosphate + Phosphate  (cytosol)
   Genes: WP_062146246.1 and WP_084745907.1

31. Pyridoxine 5'-phosphate oxidase, EC 1.4.3.5
   O2 + Pyridoxine 5'-phosphate => Hydrogen peroxide + Pyridoxal 5'-phosphate  (cytosol)
   Genes: WP_062146315.1 or WP_062148385.1

32. D-alanine transaminase
   D-Alanine + Pyridoxal 5'-phosphate => Pyridoxamine 5'-phosphate + Pyruvate  (cytosol)
   Genes: WP_062146857.1

33. Hypothetical enyme, EC 3.1.3.74
   H2O + Pyridoxamine 5'-phosphate => Phosphate + Pyridoxamine  (cytosol)

34. Pyridoxamine kinase, EC 2.7.1.35
   ATP + Pyridoxamine => ADP + H+ + Pyridoxamine 5'-phosphate  (cytosol)
   Genes: WP_062142876.1

35. Pyridoxamine 5'-phosphate oxidase, EC 1.4.3.5
   H2O + O2 + Pyridoxamine 5'-phosphate => Hydrogen peroxide + Ammonium + Pyridoxal 5'-phosphate  (cytosol)
   Genes: WP_062146315.1 or WP_062148385.1

36. Alanine transaminase
   L-Alanine + Pyridoxal 5'-phosphate => Pyridoxamine 5'-phosphate + Pyruvate  (cytosol)
   Genes: WP_062146857.1

37. S-adenosylmethione:2-demthylmenaquinole methyltransferase (menaquinone 8), EC 2.1.1.163
   2-Demethylmenaquinol 8 + S-Adenosyl-L-methionine => S-Adenosyl-L-homocysteine + H+ + Menaquinol 8  (cytosol)
   Genes: WP_062144739.1 or WP_062151035.1

38. 4-amino-2-methyl-5-phosphomethylpyrimidine synthetase
   5-amino-1-(5-phospho-D-ribosyl)imidazole + H2O => 4-Amino-2-methyl-5-phosphomethylpyrimidine + 2 Formate + 4 H+  (cytosol)
   Genes: WP_062147474.1

39. Phosphomethylpyrimidine kinase, EC 2.7.4.7
   4-Amino-2-methyl-5-phosphomethylpyrimidine + ATP => 2-Methyl-4-amino-5-hydroxymethylpyrimidine diphosphate + ADP  (cytosol)
   Genes: WP_062149376.1

40. Thiamine-phosphate diphosphorylase, EC 2.5.1.3
   2-Methyl-4-amino-5-hydroxymethylpyrimidine diphosphate + 4-Methyl-5-(2-phosphoethyl)-thiazole + H+ => Diphosphate + Thiamin monophosphate  (cytosol)
   Genes: WP_062149376.1 or WP_062149506.1

41. Thiamine-phosphate kinase, EC 2.7.4.16
   ATP + Thiamin monophosphate => ADP + Thiamine diphosphate  (cytosol)
   Genes: WP_062146849.1

42. 4-amino-2-methyl-5-phosphomethylpyrimidine synthetase
   5-amino-1-(5-phospho-D-ribosyl)imidazole + H2O + NAD+ => 4-Amino-2-methyl-5-phosphomethylpyrimidine + 2 Formate + 3 H+ + NADH  (cytosol)
   Genes: WP_062147474.1

43. Aspartate 1-decarboxylase, EC 4.1.1.15
   L-Aspartate + H+ => Beta-Alanine + CO2  (cytosol)
   Genes: WP_062145424.1 or WP_062148068.1

44. Pantothenate synthase, EC 6.3.2.1
   Beta-Alanine + ATP + (R)-Pantoate => AMP + H+ + (R)-Pantothenate + Diphosphate  (cytosol)
   Genes: WP_062147044.1

45. Pantothenate kinase, EC 2.7.1.33
   ATP + (R)-Pantothenate => D-4'-Phosphopantothenate + ADP + H+  (cytosol)
   Genes: WP_062146369.1

46. Phosphopantothenate-cysteine ligase, EC 6.3.2.5
   D-4'-Phosphopantothenate + CTP + L-Cysteine => N-((R)-4-Phosphopantothenoyl)-L-cysteine + CMP + H+ + Diphosphate  (cytosol)
   Genes: WP_062151026.1

47. Phosphopantothenoylcysteine decarboxylase, EC 4.1.1.36
   N-((R)-4-Phosphopantothenoyl)-L-cysteine + H+ => CO2 + Pantetheine 4'-phosphate  (cytosol)
   Genes: WP_062151026.1

48. Pantetheine-phosphate adenylyltransferase, EC 2.7.7.3
   ATP + H+ + Pantetheine 4'-phosphate => Dephospho-CoA + Diphosphate  (cytosol)
   Genes: WP_062146090.1

49. Dephospho-CoA kinase, EC 2.7.1.24
   ATP + Dephospho-CoA => ADP + CoA + H+  (cytosol)
   Genes: WP_062150860.1

50. L-aspartate oxidase, EC 1.5.99
   L-Aspartate + Fumarate => H+ + Iminoaspartate + Succinate  (cytosol)
   Genes: WP_062148884.1

51. Quinolinate synthase, EC 2.5.1.72
   Dihydroxyacetone phosphate + Iminoaspartate => 2 H2O + Phosphate + Quinolinate  (cytosol)
   Genes: WP_084746051.1

52. Nicotinate-nucleotide diphosphorylase (carboxylating), EC 2.4.2.19
   2 H+ + 5-Phospho-alpha-D-ribose 1-diphosphate + Quinolinate => CO2 + Nicotinate D-ribonucleotide + Diphosphate  (cytosol)
   Genes: WP_062148888.1

53. Biotin synthase (ala-L producing)
   L-Cysteine + Dethiobiotin => L-Alanine + Biotin + 2 H+  (cytosol)
   Genes: WP_062142884.1

54. Biotin synthase, EC 2.8.1.6
   Dethiobiotin + 2 Sulfur <=> Biotin + Hydrogen sulfide  (cytosol)

55. Biotin synthase, EC 2.8.1.6
   S-Adenosyl-L-methionine + Dethiobiotin + Sulfur => Biotin + 5'-Deoxyadenosine + H+ + L-Methionine  (cytosol)
   Genes: WP_062142884.1

56. 3,4-Dihydroxy-2-butanone-4-phosphate synthase, EC 4.1.99.12
   D-Ribulose 5-phosphate => 3,4-dihydroxy-2-butanone 4-phosphate + Formate + H+  (cytosol)
   Genes: WP_062144346.1

57. Riboflavin synthase, EC 2.5.1.78
   4-(1-D-Ribitylamino)-5-aminouracil + 3,4-dihydroxy-2-butanone 4-phosphate => 6,7-Dimethyl-8-(1-D-ribityl)lumazine + 2 H2O + Phosphate  (cytosol)
   Genes: WP_062144349.1 or WP_062146853.1 or (WP_062144343.1 and WP_062144349.1)

58. Riboflavin synthase, EC 2.5.1.9
   2 6,7-Dimethyl-8-(1-D-ribityl)lumazine => 4-(1-D-Ribitylamino)-5-aminouracil + Riboflavin  (cytosol)
   Genes: WP_062144343.1 or WP_062144349.1 or (WP_062144343.1 and WP_062144349.1)

59. Riboflavin kinase, EC 2.7.1.26
   ATP + Riboflavin => ADP + FMN + H+  (cytosol)
   Genes: WP_062143888.1 or WP_062147658.1

60. FMN adenylyltransferase, EC 2.7.7.2
   ATP + FMN + H+ => FAD + Diphosphate  (cytosol)
   Genes: WP_062143888.1

61. FMN reductase, EC 1.5.1.42
   FMN + H+ + NADH => Reduced FMN + NAD+  (cytosol)
   Genes: WP_062144002.1

62. 1,4-dihydroxy-2-napthoyl-CoA synthase
   H+ + O-Succinylbenzoyl-CoA => 1,4-dihydroxy-2-napthoyl-CoA + H2O  (cytosol)

63. 1,4-dihydroxy-2-napthoyl-CoA thioesterase
   1,4-dihydroxy-2-napthoyl-CoA + H2O => CoA + 1,4-Dihydroxy-2-naphthoate + H+  (cytosol)
   Genes: WP_062149406.1

64. 1,4-dihydroxy-2-naphthoate octaprenyltransferase
   1,4-Dihydroxy-2-naphthoate + All-trans-Octaprenyl diphosphate => 2-Demethylmenaquinone 8 + CO2 + H+ + Diphosphate  (cytosol)

65. S-adenosylmethione:2-demethylmenaquinone methyltransferase
   2-Demethylmenaquinone 8 + S-Adenosyl-L-methionine => S-Adenosyl-L-homocysteine + H+ + Menaquinone 8  (cytosol)
   Genes: WP_062151035.1

66. 1-Deoxy-D-xylulose kinase, EC 2.7.1
   ATP + 1-deoxy-D-xylulose => ADP + 1-deoxy-D-xylulose 5-phosphate + H+  (cytosol)

67. 1-deoxy-D-xylulose reductoisomerase, EC 1.1.1.267
   1-deoxy-D-xylulose 5-phosphate + H+ + NADPH => 2-C-methyl-D-erythritol 4-phosphate + NADP+  (cytosol)
   Genes: WP_062146403.1

68. 2-C-methyl-D-erythritol 4-phosphate cytidylyltransferase, EC 2.7.7.60
   2-C-methyl-D-erythritol 4-phosphate + CTP + H+ => 4-(cytidine 5'-diphospho)-2-C-methyl-D-erythritol + Diphosphate  (cytosol)
   Genes: WP_062146466.1

69. 4-(cytidine 5'-diphospho)-2-C-methyl-D-erythritol kinase, EC 2.7.1.148
   4-(cytidine 5'-diphospho)-2-C-methyl-D-erythritol + ATP => 2-phospho-4-(cytidine 5'-diphospho)-2-C-methyl-D-erythritol + ADP + H+  (cytosol)
   Genes: WP_062146636.1

70. 2-C-methyl-D-erythritol 2,4-cyclodiphosphate synthase, EC 4.6.1.12
   2-phospho-4-(cytidine 5'-diphospho)-2-C-methyl-D-erythritol => 2-C-methyl-D-erythritol 2,4-cyclodiphosphate + CMP  (cytosol)
   Genes: WP_062146466.1

71. 2C-methyl-D-erythritol 2,4 cyclodiphosphate dehydratase
   2-C-methyl-D-erythritol 2,4-cyclodiphosphate + NADH => 1-hydroxy-2-methyl-2-(E)-butenyl 4-diphosphate + H2O + NAD+  (cytosol)
   Genes: WP_062144293.1

72. 1-hydroxy-2-methyl-2-(E)-butenyl 4-diphosphate reductase (dmpp), EC 1.17.1.2
   H+ + 1-hydroxy-2-methyl-2-(E)-butenyl 4-diphosphate + NADH => Dimethylallyl diphosphate + H2O + NAD+  (cytosol)
   Genes: WP_062143247.1 or WP_062150477.1

73. Dimethylallyltranstransferase, EC 2.5.1.1
   Dimethylallyl diphosphate + Isopentenyl diphosphate => Geranyl diphosphate + Diphosphate  (cytosol)
   Genes: WP_062146971.1 or WP_062147587.1 or WP_062147705.1

74. Geranyltranstransferase, EC 2.5.1.10
   Geranyl diphosphate + Isopentenyl diphosphate => Farnesyl diphosphate + Diphosphate  (cytosol)
   Genes: WP_062146963.1 or WP_062146971.1 or WP_062147587.1 or WP_062147705.1

75. Octaprenyl pyrophosphate synthase, EC 2.5.1.90
   Farnesyl diphosphate + 5 Isopentenyl diphosphate => All-trans-Octaprenyl diphosphate + 5 Diphosphate  (cytosol)
   Genes: WP_062147705.1

76. Hydroxybenzoate octaprenyltransferase, EC 2.5.1.39
   4-Hydroxybenzoate + All-trans-Octaprenyl diphosphate => 3-Octaprenyl-4-hydroxybenzoate + Diphosphate  (cytosol)
   Genes: WP_062151767.1

77. Octaprenyl-hydroxybenzoate decarboxylase, EC 4.1.1.98
   3-Octaprenyl-4-hydroxybenzoate + H+ => 2-Octaprenylphenol + CO2  (cytosol)
   Genes: WP_062149553.1 or WP_062149797.1 or (WP_062149553.1 and WP_062149797.1)

78. 2-Octaprenylphenol hydroxylase
   2-Octaprenylphenol + 0.5 O2 => 2-Octaprenyl-6-hydroxyphenol  (cytosol)
   Genes: WP_062151033.1

79. Undecaprenyl diphosphate synthase, EC 2.5.1, 2.5.1.31, 2.5.1.
   Farnesyl diphosphate + 8 Isopentenyl diphosphate => 8 Diphosphate + Undecaprenyl diphosphate  (cytosol)
   Genes: WP_062146401.1

80. 1-hydroxy-2-methyl-2-(E)-butenyl 4-diphosphate reductase (ipdp), EC 1.17.1.2
   H+ + 1-hydroxy-2-methyl-2-(E)-butenyl 4-diphosphate + NADH => H2O + Isopentenyl diphosphate + NAD+  (cytosol)
   Genes: WP_062143247.1 or WP_062150477.1

81. Thiazole phosphate synthesis
   ATP + Dehydroglycine + 1-deoxy-D-xylulose 5-phosphate + H+ + IscS with bound sulfur + NADPH => 4-Methyl-5-(2-phosphoethyl)-thiazole + AMP + CO2 + 2 H2O + IscS sulfur acceptor protein + NADP+ + Diphosphate  (cytosol)
   Genes: WP_062146565.1 and WP_062149506.1 and WP_062150988.1 and WP_062151476.1

82. ISC Cysteine desulfuration
   L-Cysteine + IscS sulfur acceptor protein => L-Alanine + IscS with bound sulfur  (cytosol)
   Genes: WP_062151476.1

83. Erythrose 4-phosphate dehydrogenase, EC 1.2.1.72
   D-Erythrose 4-phosphate + H2O + NAD+ <=> 4-Phospho-D-erythronate + 2 H+ + NADH  (cytosol)
   Genes: WP_062149446.1

84. Erythronate 4-phosphate (4per) dehydrogenase, EC 1.1.1.290
   4-Phospho-D-erythronate + NAD+ <=> H+ + NADH + 2-Oxo-3-hydroxy-4-phosphobutanoate  (cytosol)
   Genes: WP_062149355.1

85. GDP diphosphokinase, EC 2.7.6.5
   ATP + GDP => AMP + H+ + Guanosine 3',5'-bis(diphosphate)  (cytosol)
   Genes: WP_084745909.1

86. Guanosine-3',5'-bis(diphosphate) 3'-diphosphatase, EC 3.1.7.2
   H2O + Guanosine 3',5'-bis(diphosphate) => GDP + Diphosphate  (cytosol)
   Genes: WP_084745909.1

87. Glutathione hydralase (periplasmic), EC 3.4.19, 3.4.19.13
   Reduced glutathione + H2O => Cys-Gly + L-Glutamate  (periplasm)
   Genes: WP_062150249.1 or WP_084745997.1

88. GTP cyclohydrolase I, EC 3.5.4.16
   GTP + H2O => 2-Amino-4-hydroxy-6-(erythro-1,2,3-trihydroxypropyl)dihydropteridine triphosphate + Formate + H+  (cytosol)
   Genes: WP_062143678.1 or WP_062144710.1

89. Dihydroneopterin triphosphate pyrophosphatase, EC 3.6.1.67
   2-Amino-4-hydroxy-6-(erythro-1,2,3-trihydroxypropyl)dihydropteridine triphosphate + H2O => Dihydroneopterin monophosphate + H+ + Diphosphate  (cytosol)
   Genes: WP_062144716.1 or WP_062145096.1 or WP_062146880.1 or WP_062149996.1 or WP_062151171.1 or WP_062152082.1 or WP_084745679.1

90. Dihydroneopterin monophosphate dephosphorylase, EC 3.6.1.-
   Dihydroneopterin monophosphate + H2O => Dihydroneopterin + Phosphate  (cytosol)
   Genes: WP_062145096.1 or WP_062146935.1 or WP_062149996.1 or WP_062152082.1 or WP_084745679.1

91. Dihydroneopterin aldolase reversible, EC 4.1.2.25
   Dihydroneopterin <=> 6-hydroxymethyl dihydropterin + Glycolaldehyde  (cytosol)
   Genes: WP_062150655.1

92. 6-hydroxymethyl-dihydropterin pyrophosphokinase, EC 2.7.6.3
   6-hydroxymethyl dihydropterin + ATP => 6-hydroxymethyl-dihydropterin pyrophosphate + AMP + H+  (cytosol)
   Genes: WP_084746234.1

93. GTP cyclohydrolase II (25drapp), EC 3.5.4.25
   GTP + 3 H2O => 2,5-Diamino-6-(ribosylamino)-4-(3H)-pyrimidinone 5'-phosphate + Formate + 2 H+ + Diphosphate  (cytosol)
   Genes: WP_062144346.1

94. Diaminohydroxyphosphoribosylaminopryrimidine deaminase (25drapp), EC 3.5.4.26
   2,5-Diamino-6-(ribosylamino)-4-(3H)-pyrimidinone 5'-phosphate + H+ + H2O => 5-Amino-6-(5'-phosphoribosylamino)uracil + Ammonium  (cytosol)
   Genes: WP_062144338.1

95. 5-amino-6-(5-phosphoribosylamino)uracil reductase, EC 1.1.1.193
   5-Amino-6-(5'-phosphoribosylamino)uracil + H+ + NADPH => 5-Amino-6-(5'-phosphoribitylamino)uracil + NADP+  (cytosol)
   Genes: WP_062144338.1

96. Pyrimidine phosphatase, EC 3.1.3.-
   5-Amino-6-(5'-phosphoribitylamino)uracil + H2O => 4-(1-D-Ribitylamino)-5-aminouracil + Phosphate  (cytosol)

97. GTP diphosphokinase, EC 2.7.6.5
   ATP + GTP => AMP + Guanosine 3'-diphosphate 5'-triphosphate + H+  (cytosol)
   Genes: WP_084745909.1

98. Guanosine 3'-diphosphate 5'-triphosphate 3'-diphosphatase, EC 3.1.7.2
   Guanosine 3'-diphosphate 5'-triphosphate + H2O => GTP + Diphosphate  (cytosol)
   Genes: WP_084745909.1

99. Hydroxymethylpyrimidine kinase (ATP), EC 2.7.1.49
   4-Amino-5-hydroxymethyl-2-methylpyrimidine + ATP => 4-Amino-2-methyl-5-phosphomethylpyrimidine + ADP + H+  (cytosol)
   Genes: WP_062142876.1 or WP_062149376.1

100. Lipoyl(octanoyl) transferase
   H+ + Octanoyl-ACP (n-C8:0ACP) => Acyl carrier protein + Octanoate (protein bound)  (cytosol)
   Genes: WP_062147070.1

101. Lipoate synthase
   [4Fe-4S] iron-sulfur cluster + 2 S-Adenosyl-L-methionine + H+ + NAD+ + Octanoate (protein bound) => [2Fe-2S] iron-sulfur cluster + 2 5'-Deoxyadenosine + 2 Fe2+ + Lipoate (protein bound) + 2 L-Methionine + NADH  (cytosol)
   Genes: WP_084746228.1

102. Biotin synthase
   [2Fe-2S] iron-sulfur cluster + S-Adenosyl-L-methionine + Dethiobiotin => [2Fe-1S] desulfurated iron-sulfur cluster + Biotin + 5'-Deoxyadenosine + H+ + L-Methionine  (cytosol)
   Genes: WP_062142884.1

103. SUF [2Fe-2S] regeneration
   [2Fe-1S] desulfurated iron-sulfur cluster + ATP + H2O + SufBCD scaffold complex + SufSE with bound sulfur => ADP + 5 H+ + Phosphate + SufBCD with bound [2Fe-2S] cluster + SufSE sulfur acceptor complex  (cytosol)
   Genes: WP_062146527.1 and WP_062146529.1 and WP_062146531.1 and WP_062146535.1 and WP_062147922.1

104. SUF [2Fe-2S] Synthesis II
   ATP + FADH2 + 2 Fe2+ + H2O + SufBCD with bound [2Fe-2S] cluster + 2 SufSE with bound sulfur => ADP + FAD + 7 H+ + Phosphate + SufBCD with two bound [2Fe-2S] clusters + 2 SufSE sulfur acceptor complex  (cytosol)

105. SUF [4Fe-4S] Reduction
   FADH2 + 2 H+ + SufBCD with two bound [2Fe-2S] clusters => FAD + SufBCD with bound [4Fe-4S] cluster  (cytosol)
   Genes: WP_062146529.1 and WP_062146531.1 and WP_062146535.1

106. SUF [4Fe-4S] Transfer
   4 H+ + SufBCD with bound [4Fe-4S] cluster => [4Fe-4S] iron-sulfur cluster + SufBCD scaffold complex  (cytosol)
   Genes: WP_062146529.1 and WP_062146531.1 and WP_062146535.1 and WP_062147421.1

107. SUF Cysteine desulfuration
   L-Cysteine + SufSE sulfur acceptor complex => L-Alanine + SufSE with bound sulfur  (cytosol)
   Genes: WP_062146527.1 and WP_062147922.1

108. SUF [2Fe-2S] Transfer
   4 H+ + SufBCD with bound [2Fe-2S] cluster => [2Fe-2S] iron-sulfur cluster + SufBCD scaffold complex  (cytosol)
   Genes: WP_062146529.1 and WP_062146531.1 and WP_062146535.1 and WP_062147421.1

109. 3-methyl-2-oxobutanoate hydroxymethyltransferase, EC 2.1.2.11
   3-Methyl-2-oxobutanoate + H2O + 5,10-Methylenetetrahydrofolate => 2-Dehydropantoate + 5,6,7,8-Tetrahydrofolate  (cytosol)
   Genes: WP_062151420.1

110. 2-dehydropantoate 2-reductase, EC 1.1.1.169
   2-Dehydropantoate + H+ + NADPH => NADP+ + (R)-Pantoate  (cytosol)
   Genes: WP_062143088.1 or WP_062147726.1

111. NAD diphosphatase, EC 3.6.1.9
   H2O + NAD+ => AMP + 2 H+ + NMN  (cytosol)
   Genes: WP_062143102.1 or WP_062147355.1

112. NAD kinase, EC 2.7.1.23
   ATP + NAD+ => ADP + H+ + NADP+  (cytosol)
   Genes: WP_062146950.1

113. Nmn hydrolysis, EC 3.1.3.5
   H2O + NMN => Phosphate + N Ribosylnicotinamide C11H15N2O5  (extracellular space)
   Genes: WP_062149169.1

114. Nicotinamidase, EC 3.5.1.19
   H2O + Nicotinamide => Nicotinate + Ammonium  (cytosol)
   Genes: WP_062144702.1

115. Pyridoxal kinase, EC 2.7.1.35
   ATP + Pyridoxal => ADP + H+ + Pyridoxal 5'-phosphate  (cytosol)
   Genes: WP_062142876.1

116. Pyridoxine kinase, EC 2.7.1.35
   ATP + Pyridoxine => ADP + H+ + Pyridoxine 5'-phosphate  (cytosol)
   Genes: WP_062142876.1

117. Ribosylnicotinamide kinase, EC 2.7.1.22
   ATP + N Ribosylnicotinamide C11H15N2O5 => ADP + H+ + NMN  (cytosol)
   Genes: WP_062144108.1

118. Tyrosine lyase, EC 4.1.99.19
   S-Adenosyl-L-methionine + NADPH + L-Tyrosine => P-Cresol + 5'-Deoxyadenosine + Dehydroglycine + H+ + L-Methionine + NADP+  (cytosol)
   Genes: WP_062146563.1

Subsystem: Cofactor and Prosthetic Group Biosynthesis